One subsystem of EMBL GEMs Dokdonia pacifica DSM 25597, a genome-scale metabolic model of Dokdonia pacifica DSM 25597: 7 reactions and 11 genes.
The model file names no subsystems; reactions are grouped by the subsystem or pathway that their identifiers have in BiGG, VMH, KEGG or MetaCyc, so a group may be only a fragment of its pathway.

- L-Alanine ⇌ D-Alanine in the cytosol. Alanine racemase (EC 5.1.1.1), encoded by WP_089370398.1.
- D-Alanine + FAD + H2O → FADH2 + Ammonium + Pyruvate in the cytosol. D-Amino acid dehydrogenase (EC 1.4.99.1), encoded by WP_089371869.1.
- 2-Oxoglutarate + L-Alanine ⇌ L-Glutamate + Pyruvate in the cytosol. L-alanine transaminase (EC 2.6.1.2), encoded by WP_089372644.1 or WP_089373107.1.
- 2-Oxoglutarate + L-Aspartate ⇌ L-Glutamate + Oxaloacetate in the cytosol. Aspartate transaminase (EC 2.6.1.1), encoded by WP_089370532.1 or WP_089372644.1 or WP_089373107.1 or WP_089373216.1.
- L-Asparagine + H2O → L-Aspartate + Ammonium in the periplasm. L-asparaginase (EC 3.5.1.38), encoded by WP_089369752.1 or WP_089372081.1.
- L-Asparagine + H2O → L-Aspartate + Ammonium in the cytosol. L-asparaginase (EC 3.5.1.38), encoded by WP_089369752.1 or WP_089372081.1 or WP_089372175.1.
- L-Aspartate + ATP + L-Glutamine + H2O → AMP + L-Asparagine + L-Glutamate + H+ + Diphosphate in the cytosol. Asparagine synthase (glutamine-hydrolysing) (EC 6.3.5.4), encoded by WP_089372665.1 or WP_089372971.1.

Subsystem: Alanine and Aspartate Metabolism